Selenocysteinyl-tRNA(Sec) biosynthesis in Mizugakiibacter sediminis

Class: Aminoacyl-tRNA biosynthesis. Proteins placed by automatic annotation (unreviewed entries).

Sub-pathway: L-seryl-tRNA(Sec) from L-serine and tRNA(Sec)
Step 1 of 1: serine--tRNA ligase (EC 6.1.1.11). Genes: serS (MBSD_n2329, A0A0K8QQ60)
  tRNA(Ser) + L-serine + ATP = L-seryl-tRNA(Ser) + AMP + diphosphate + H(+) [RHEA:12292]
  tRNA(Sec) + L-serine + ATP = L-seryl-tRNA(Sec) + AMP + diphosphate + H(+) [RHEA:42580]
